Gluconeogenesis in Phyllobacterium myrsinacearum

Class: Carbohydrate biosynthesis. Proteins placed by automatic annotation (unreviewed entries).

Member: glucose-6-phosphate isomerase (EC 5.3.1.9). Genes: pgi (C5750_11195, A0A2S9JIR9), pgi (FHW16_001366, A0A839EJI2)
  alpha-D-glucose 6-phosphate = beta-D-fructose 6-phosphate [RHEA:11816]
Member: triose-phosphate isomerase (EC 5.3.1.1). Genes: tpiA (C5750_05980, A0A2S9JZ78), tpiA (FHW16_004115, A0A839EQG5)
  D-glyceraldehyde 3-phosphate = dihydroxyacetone phosphate [RHEA:18585]
Member: phosphoenolpyruvate carboxykinase (ATP) (EC 4.1.1.49). Genes: pckA (C5750_11960, A0A2S9JJ39), pckA (FHW16_001511, A0A839EGE2)
  oxaloacetate + ATP = phosphoenolpyruvate + ADP + CO2 [RHEA:18617]
Member: pyruvate carboxylase (EC 6.4.1.1). Genes: pyc (C5750_13330, A0A2S9JJS3), FHW16_001811 (A0A839EH78)
  hydrogencarbonate + pyruvate + ATP = oxaloacetate + ADP + phosphate + H(+) [RHEA:20844]
